Protein export - Mycolicibacterium doricum
KEGG pathway mdr03060
Organism: Mycolicibacterium doricum (Prokaryotes > Bacteria > Actinomycetota > Mycolicibacterium)
Projected from a reference pathway through KEGG orthologs, so not all of it need apply to this organism.
Class: Genetic Information Processing > Folding, sorting and degradation

## Genes
secY (MDOR_06640): protein translocase subunit SecY [K03076]
secE (MDOR_05190): protein translocase subunit SecE [K03073]
secG (MDOR_16850): preprotein translocase subunit SecG [K03075]
MDOR_16010: hypothetical protein [K03072]
secF (MDOR_16020): protein-export membrane protein SecF [K03074]
MDOR_16000: hypothetical protein [K03210]
MDOR_38330: membrane protein insertase YidC [K03217]
secA1 (MDOR_09310): protein translocase subunit SecA 1 [K03070; EC 7.4.2.8]
secA2 (MDOR_20900): protein translocase subunit SecA 2 [K03070; EC 7.4.2.8]
ffh (MDOR_13470): signal recognition particle protein [K03106; EC 3.6.5.4]
ftsY (MDOR_13430): signal recognition particle receptor FtsY [K03110]
MDOR_23940: membrane protein [K01551; EC 7.3.2.7, 7.3.-.-]
tatA (MDOR_17360): Sec-independent protein translocase protein TatA [K03116]
tatB (MDOR_28100): sec-independent protein translocase protein TatB [K03117]
tatC (MDOR_17370): Sec-independent protein translocase protein TatC [K03118]
lepB (MDOR_13590): signal peptidase I [K03100; EC 3.4.21.89]
MDOR_18440: hypothetical protein [K03101; EC 3.4.23.36]
MDOR_19350: hypothetical protein [K03101; EC 3.4.23.36]
lspA (MDOR_22720): lipoprotein signal peptidase [K03101; EC 3.4.23.36]
